Fatty acid biosynthesis in Gracilariopsis chorda

Class: Lipid metabolism. Proteins placed by automatic annotation (unreviewed entries).

Member: very-long-chain (3R)-3-hydroxyacyl-CoA dehydratase (EC 4.2.1.134). Genes: BWQ96_04896 (A0A2V3ITC7)
  a very-long-chain (3R)-3-hydroxyacyl-CoA = a very-long-chain (2E)-enoyl-CoA + H2O [RHEA:45812]
Other members. Genes: BWQ96_07104 (A0A2V3IPV4), BWQ96_05110 (A0A2V3ISN4)
